Protein homeostasis > ubiquitin-proteasome system > 26S proteasome > 19S regulatory particle > ATPase components > regulatory component RPT1
Oryza sativa ssp. japonica, MapMan bin assignment (PLAZA 5.0)

Identifier: 19.2.5.2.1.1
Parent bin: Protein homeostasis > ubiquitin-proteasome system > 26S proteasome > 19S regulatory particle > ATPase components

Genes assigned to this bin (1):
- LOC4340376 (26S proteasome regulatory subunit 7A-like)
